Organism: Persicimonas caeni. Proteins placed by automatic annotation (unreviewed entries).

Sub-pathway: (R)-pantoate from 3-methyl-2-oxobutanoate
Step 1 of 2: 3-methyl-2-oxobutanoate hydroxymethyltransferase (EC 2.1.2.11). Genes: panB (FIV42_18545, A0A4Y6PY34)
  (6R)-5,10-methylene-5,6,7,8-tetrahydrofolate + 3-methyl-2-oxobutanoate + H2O = 2-dehydropantoate + (6S)-5,6,7,8-tetrahydrofolate [RHEA:11824]

Sub-pathway: beta-alanine from L-aspartate
Step 1 of 1: aspartate 1-decarboxylase (EC 4.1.1.11). Genes: panD (FIV42_12785, A0A4Y6PTL4)
  L-aspartate + H(+) = beta-alanine + CO2 [RHEA:19497]

Sub-pathway: (R)-pantothenate from (R)-pantoate and beta-alanine
Step 1 of 1: pantoate--beta-alanine ligase (AMP-forming) (EC 6.3.2.1). Genes: panC (FIV42_18555, A0A4Y6PXD0)
  (R)-pantoate + beta-alanine + ATP = (R)-pantothenate + AMP + diphosphate + H(+) [RHEA:10912]

Pathway: (R)-pantothenate biosynthesis (cofactor biosynthesis) in Persicimonas caeni.
